A KEGG organism pathway
Organism: Poseidonibacter lekithochrous (Prokaryotes > Bacteria > Campylobacterota > Poseidonibacter)
The steps and any description are KEGG's general ones. This genome's genes are matched to them by orthology.

[Reactions]
- 3-Vinylcatechol => 2-Hydroxy-6-oxoocta-2,4,7-trienoate. 3-Vinylcatechol + Oxygen <=> 2-Hydroxy-6-oxoocta-2,4,7-trienoate (R05404, EC 1.13.11.2). Catalysed by catechol 2,3-dioxygenase: dmpB (ALEK_0378).
- 2-Hydroxy-6-oxoocta-2,4,7-trienoate => Acrylic acid + 2-Hydroxy-2,4-pentadienoate. 2-Hydroxy-6-oxoocta-2,4,7-trienoate + H2O <=> 2-Hydroxy-2,4-pentadienoate + Acrylic acid (R05362, EC 3.7.1.9). Catalysed by 2-hydroxymuconate-semialdehyde hydrolase: bphD (ALEK_0387).

This pathway is Styrene degradation - Poseidonibacter lekithochrous.
KEGG pathway alk00643
Class: Metabolism > Xenobiotics biodegradation and metabolism
